7-cyano-7-deazaguanine biosynthesis in Desulfosporosinus acididurans

Class: Purine metabolism. Proteins placed by automatic annotation (unreviewed entries).

Member: 6-carboxytetrahydropterin synthase (EC 4.1.2.50). Genes: queD (DEAC_c02770, A0A0J1FWU6)
  7,8-dihydroneopterin 3'-triphosphate + H2O = 6-carboxy-5,6,7,8-tetrahydropterin + triphosphate + acetaldehyde + 2 H(+) [RHEA:27966]
Member: 7-carboxy-7-deazaguanine synthase (EC 4.3.99.3). Genes: queE (DEAC_c02740, A0A0J1FX22)
  6-carboxy-5,6,7,8-tetrahydropterin + H(+) = 7-carboxy-7-carbaguanine + NH4(+) [RHEA:27974]
